DTDP-L-rhamnose biosynthesis in Actinomyces ruminicola

Class: Carbohydrate biosynthesis. Proteins placed by automatic annotation (unreviewed entries).

Other members. Genes: SAMN05216355_101345 (A0A1G9ZQS6)
